EMBL GEMs Bhargavaea cecembensis DSE10: Cysteine Metabolism
Organism: Bhargavaea cecembensis DSE10
12 reactions and 17 genes.
The model file names no subsystems; reactions are grouped by the subsystem or pathway that their identifiers have in BiGG, VMH, KEGG or MetaCyc, so a group may be only a fragment of its pathway.

reaction | equation | compartment | EC | gene rule | PMID
Alanyl aminopeptidase (cys-gly) | Cys-Gly + H2O → L-Cysteine + Glycine | cytosol | 3.4.13.18 | WP_008298291.1 or WP_008300210.1 or WP_008301131.1 | -
Cysteine synthase  Thiosulfate | O-Acetyl-L-serine + Reduced thioredoxin + Thiosulfate ⇌ Acetate + L-Cysteine + H+ + Sulfite + Oxidized thioredoxin | cytosol | 2.5.1.47, 2.5.1.49, 4.2.99.8 | WP_008301575.1 | -
Cysteine Desulfhydrase | L-Cysteine + H2O → Hydrogen sulfide + Ammonium + Pyruvate | cytosol | 4.4.1.8 | WP_008296465.1 or WP_008300205.1 | -
Cysteine synthase | O-Acetyl-L-serine + Hydrogen sulfide → Acetate + L-Cysteine + H+ | cytosol | 2.5.1.65 | WP_008296463.1 or WP_008299338.1 or WP_008299346.1 | -
Cysteine desulfurase | L-Cysteine → L-Alanine + Sulfur | cytosol | - | WP_008300210.1 | -
Cysteine synthase | O-Acetyl-L-serine + Hydrogen sulfide → Acetate + L-Cysteine | cytosol | 2.5.1.47, 2.5.1.65 | WP_008301575.1 | -
Sulfate adenyltransferase | ATP + GTP + H2O + Sulfate → Adenosine 5'-phosphosulfate + GDP + Phosphate + Diphosphate | cytosol | 2.7.7.4 | WP_008298899.1 | -
Adenylyl-sulfate kinase | Adenosine 5'-phosphosulfate + ATP → ADP + H+ + 3'-Phosphoadenylyl sulfate | cytosol | 2.7.1.25 | WP_008298672.1 | -
Phosphoadenylyl-sulfate reductase (thioredoxin) | 3'-Phosphoadenylyl sulfate + Reduced thioredoxin → 2 H+ + Adenosine 3',5'-bisphosphate + Sulfite + Oxidized thioredoxin | cytosol | 1.8.4.8 | WP_008296791.1 or WP_008301163.1 | -
3',5'-bisphosphate nucleotidase | H2O + Adenosine 3',5'-bisphosphate → AMP + Phosphate | cytosol | 3.1.3.7 | WP_008296434.1 | -
Serine O-acetyltransferase | Acetyl-CoA + L-Serine ⇌ O-Acetyl-L-serine + CoA | cytosol | 2.3.1.30 | WP_008298927.1 or WP_035001153.1 | -
O-acetyl-L-serine sulfhydrylase | O-Acetyl-L-serine + Thiosulfate → Acetate + S-Sulfo-L-cysteine | cytosol | 2.5.1.47 | WP_008299973.1 or WP_008301575.1 | -

Genes: WP_008298672.1, WP_008301575.1, WP_008298291.1, WP_008300210.1, WP_008301131.1, WP_008296434.1, WP_008296465.1, WP_008300205.1, WP_008296463.1, WP_008299338.1, WP_008299346.1, WP_008296791.1, WP_008301163.1, WP_008298899.1, WP_008298927.1, WP_035001153.1, WP_008299973.1